Hopanoid biosynthesis in Caballeronia humi

Class: Secondary metabolite biosynthesis. Proteins placed by automatic annotation (unreviewed entries).

Other members. Genes: AWB65_04141 (A0A158I2J1)
